Transcriptional regulation by RUNX2

Organism: Xenopus tropicalis
Source: Reactome R-XTR-8878166

Inferred computationally, by protein orthology, from the curated human pathway; names of forms and residue numbers follow that pathway's proteins.

Parent pathway: Generic Transcription Pathway
Sub-pathways:
- RUNX2 regulates bone development
- Regulation of RUNX2 expression and activity

Evidence (PubMed): 18438928, 23389849, 18625716, 22189423, 21913213, 12000792, 17142326, 26060017, 16000302, 10911365, 11857736, 10572046, 15703179, 24924170, 9182762, 19179305, 15030764, 16115867, 18767962, 10215629, 11230154, 12434156, 9794229, 19020999, 23403054, 10816326, 22422618, 25592647, 27272193, 24479521, 21931630, 22189971, 26967290, 12434152, 15107406, 7891679, 27317874, 11545733, 26404249

Steps (the source gives no order; links and order are inferred where one step's product is used by another):

Reaction 1: PPM1D dephosphorylates RUNX2
p-S432-RUNX2:CBFB + H2O -> PPi + RUNX2:CBFB
Takes place in: nucleoplasm
Catalysed by: PPM1D, protein serine/threonine kinase activity (EC 2.7.11.-)
Where:
  p-S432-RUNX2:CBFB = complex of p-S432-RUNX2, CBFB
  p-S432-RUNX2 = any of p-S432-RUNX2-P1 (runx2), p-S418-RUNX2-P2 (runx2)
  p-S432-RUNX2-P1 (runx2): with O-phospho-L-serine at 432
  p-S418-RUNX2-P2 (runx2): with O-phospho-L-serine at 418
  RUNX2:CBFB = complex of RUNX2, CBFB
  RUNX2 = any of RUNX2-P1 (runx2), RUNX2-P2 (runx2)
Evidence (PubMed): 22544321, 22065775
Followed by: step 2, step 3

Reaction 2: CDK1 phosphorylates RUNX2
ATP + RUNX2:CBFB -> p-S451-RUNX2:CBFB + ADP
Takes place in: nucleoplasm
Catalysed by: CCNB1:p-T161-CDK1, cyclin-dependent protein serine/threonine kinase activity (EC 2.7.11.22)
Where:
  p-S451-RUNX2:CBFB = complex of p-S451-RUNX2, CBFB
  p-S451-RUNX2 = any of p-S465-RUNX2-P1 (runx2), p-S451-RUNX2-P2 (runx2)
  p-S465-RUNX2-P1 (runx2): with O-phospho-L-serine at 465
  p-S451-RUNX2-P2 (runx2): with O-phospho-L-serine at 451
  CCNB1:p-T161-CDK1 = complex of p-T161-CDK1 (cdk1), ccnb1.2
  p-T161-CDK1 (cdk1): with O-phospho-L-threonine at 161
Evidence (PubMed): 17171635, 16407259
Follows, from another pathway: Dephosphorylation of nuclear Cyclin B1:phospho-Cdc2 (Thr 14, Tyr15) complexes by Cdc25 phosphatases (in Cyclin A/B1/B2 associated events during G2/M transition)

Reaction 3: CDK4 phosphorylates RUNX2
ATP + RUNX2:CBFB -> p-S451-RUNX2:CBFB + ADP
Takes place in: nucleoplasm
Catalysed by: CDK4:CCND1, cyclin-dependent protein serine/threonine kinase activity (active unit: CDK4) (EC 2.7.11.22)
Where:
  CDK4:CCND1 = complex of CCND1, CDK4
Evidence (PubMed): 21984813, 21913213, 16613857, 19351720, 12231506
Follows, from another pathway: Formation of CDK4/6:CCND complexes (in Cyclin D associated events in G1)

Reaction 4: RUNX2 binds SOX9
RUNX2 + SOX9 -> RUNX2:SOX9
Takes place in: nucleoplasm
Where:
  RUNX2:SOX9 = complex of RUNX2, SOX9
Evidence (PubMed): 17142326

Genes (sub-pathways included) (40): ar, cbfb, ccnb1.2, ccnd1, cdk1, cdk4, ppm1d, psma1, psma2, psma3, psma4, psma5, psma6, psma7, psmb1, psmb2, psmc1, psmc2, psmc3, psmc4, psmc5, psmc6, psmd1, psmd11, psmd12, psmd13, psmd14, psmd2, psmd3, psmd6, psmd7, psmd8, rps27a, runx2, smad1, smad4, sox9, stub1, uba52, ubc